5-phospho-alpha-D-ribose 1-diphosphate biosynthesis in Mesotoga prima MesG1.Ag.4.2

Class: Metabolic intermediate biosynthesis. Proteins placed by automatic annotation (unreviewed entries).

Sub-pathway: 5-phospho-alpha-D-ribose 1-diphosphate from D-ribose 5-phosphate (route I)
Step 1 of 1: ribose-phosphate diphosphokinase (EC 2.7.6.1). Genes: prs (Theba_0979, I2F432)
  D-ribose 5-phosphate + ATP = 5-phospho-alpha-D-ribose 1-diphosphate + AMP + H(+) [RHEA:15609]
